L-histidine degradation into L-glutamate in Streptomyces malaysiense

Class: Amino-acid degradation. Proteins placed by automatic annotation (unreviewed entries).

Sub-pathway: N-formimidoyl-L-glutamate from L-histidine
Step 1 of 3: histidine ammonia-lyase (EC 4.3.1.3). Genes: hutH (VT52_013230, A0A1J4Q289)
  L-histidine = trans-urocanate + NH4(+) [RHEA:21232]
Step 2 of 3: urocanate hydratase (EC 4.2.1.49). Genes: hutU (VT52_031640, A0A1J4PUH1)
  4-imidazolone-5-propanoate = trans-urocanate + H2O [RHEA:13101]
Step 3 of 3: imidazolonepropionase (EC 3.5.2.7). Genes: hutI (VT52_031655, A0A1J4PUJ3)
  4-imidazolone-5-propanoate + H2O = N-formimidoyl-L-glutamate [RHEA:23660]
